Carbohydrate-active enzymes of one genome, by CAZy family (locus or protein name [GenBank protein]).
Glycoside Hydrolases (GH) in 6 proteins; GlycosylTransferases (GT) in 16 proteins; Carbohydrate Esterases (CE) in 1 proteins

GH3 (1): ATH_0686 [QBF15759.1]
GH17 (1): ATH_1325 [QBF16371.1]
GH17+GT2 (1): ATH_0810 [QBF15880.1]
GH23 (2): ATH_0937 (SlT) [QBF16004.1]; ATH_1738 [QBF16758.1]
GH102 (1): ATH_1820 [QBF16837.1]
GT2 (3): ATH_1426 [QBF16459.1]; ATH_1030 [QBF16097.1]; ATH_1423 [QBF16456.1]
GT4 (1): ATH_1414 (fragment) [QBF16447.1]
GT9 (2): ATH_1431 (WaaC) [QBF16464.1]; ATH_1420 (WaaF) [QBF16453.1]
GT19 (1): ATH_1899 (LpxB) [QBF16916.1]
GT28 (1): ATH_0479 (MurG) [QBF15555.1]
GT30 (1): ATH_0339 (KdtA) [QBF15429.1]
GT51 (1): ATH_1560 (PbpA) [QBF16581.1]
GT119 (2): ATH_0658 (RodA) [QBF15731.1]; ATH_0478 (FtsW) [QBF15554.1]
GT121 (1): ATH_1427 [QBF16460.1]
GT122 (1): ATH_1035 [QBF16102.1]
GTnc (1): ATH_1861 (PseG) [QBF16878.1]
CE11 (1): ATH_0263 (LpxC) [QBF15353.1]

This is Aliarcobacter thereius LMG 24486.